EMBL GEMs Flavobacterium noncentrifugens CGMCC 1 10076: Exchange and demand reactions
Organism: Flavobacterium noncentrifugens CGMCC 1 10076
143 reactions.

Boundary reactions, extracellular space, both ways: D-Glucose; H2O; 1,4-alpha-D-glucan; H+; 2-Oxobutanoate; L-Leucine; Chloride; Dextrin; 4-Aminobutanoate; Acetaldehyde; Acetate; Choline; Phosphate; Adenosine; Inosine; Ammonium; L-Malate; L-Asparagine; D-Alanine; L-Glutamine; L-Arginine; Allantoin; Maltose; Amylose (n=300 repeat units, alpha-1,4-glc); D Arabinose; Fe3+; L-Lysine; Ornithine; L-Aspartate; Arsenite; Arsenate; Potassium; L-Proline; Cellobiose; Methanol; Butyrate (n-C4:0); Benzoate; Calcium; Citrate; Magnesium; Mn2+; Co2+; Zinc; Succinate; Formate; Oxalate; CO2; L-Carnitine; Cytosine; Cu2+; Cu+; O2; L-Glutamate; Cytidine; Deoxyadenosine; Deoxyinosine; Decanoate (n-C10:0); Deoxycytidine; 2-Dehydro-3-deoxy-D-gluconate; Deoxyguanosine; Deoxyuridine; D-Galacturonate; Ethanolamine; Ethanol; H2; Fe2+; D-Fructose; Fumarate; D-Glucose 1-phosphate; Sn-Glycero-3-phosphoethanolamine; Alpha-D-Galactose 1-phosphate; D-Galactose; Galactomannan(n=4 repeat units mannose, alpha-1,4 man); Galactomannan (n=600 repeat units mannose, alpha-1,4 man); Galactomannan(n=6 repeat units mannose, alpha-1,4 man); Galactitol; Reduced glutathione; D-Gluconate; D-Glucuronate; Beta-1,3/1,4-glucan (Barley, n=6, Glc beta1->3,4 Glc); Beta-1,3/1,4-glucan (Barley, n=4, Glc beta1->3,4 Glc); D-Glyceraldehyde; Glycine betaine; Glycogen (n=1500 repeat units) (glc alpha 1,4/6 glc); Glycerol; Guanosine; Guanine; Hydrogen sulfide; L-Histidine; L-Homoserine; 4-Hydroxyphenylacetate; Hypoxanthine; Hexanoate (n-C6:0); Taurine; Isobutyrate; L-Isoleucine; KDO(2)-lipid IV(A); Lactose; L-alanine-D-glutamate; L-Lactate; Laminaribiose; Laminarin (n=30 repeat units, beta -1,3 glc); Maltoheptaose; D-Mannose 1-phosphate; D-Mannose 6-phosphate; Undecaprenyl diphosphate; Nitrogen; Nicotinate; NMN; Nitrite; N Ribosylnicotinamide C11H15N2O5; Nitrate; Uridine; Oxaloacetate; Undecaprenyl diphosphate galactose-rhamnose-mannose-abequose-acetyl; Octanoate (n-C8:0); Orotate; Phenylacetic acid; Propionate (n-C3:0); 1-Propanol; L-Prolinylglycine; D-O-Phosphoserine; Putrescine; Pyridoxine; Pyruvate; Sulfate; L-Valine; Raffinose; Ribitol; Spermidine; Urea; Sulfite; Sulfur; Sucrose; D-tartrate; Thiamin; Thymidine; Toluene; Undecaprenyl phosphate; Xanthosine.

Boundary reactions, cytosol, leaves the system: 5'-deoxyribose; Heme O; Lipoate (protein bound).